L-arginine biosynthesis in Pontibacter ramchanderi

Class: Amino-acid biosynthesis. Proteins placed by automatic annotation (unreviewed entries).

Sub-pathway: N(2)-acetyl-L-ornithine from L-glutamate
Step 2 of 4: acetylglutamate kinase (EC 2.7.2.8). Genes: argB (BD749_0534, A0A2N3V1S8)
  N-acetyl-L-glutamate + ATP = N-acetyl-L-glutamyl 5-phosphate + ADP [RHEA:14629]
Step 3 of 4: N-acetyl-gamma-glutamyl-phosphate reductase (EC 1.2.1.38). Genes: argC (BD749_0537, A0A2N3V1U9)
  N-acetyl-L-glutamate 5-semialdehyde + phosphate + NADP(+) = N-acetyl-L-glutamyl 5-phosphate + NADPH + H(+) [RHEA:21588]

Sub-pathway: carbamoyl phosphate from bicarbonate
Step 1 of 1: carbamoyl-phosphate synthase (glutamine-hydrolyzing) (EC 6.3.5.5). Genes: carA (BD749_1843, A0A2N3UBF9)
  hydrogencarbonate + L-glutamine + 2 ATP + H2O = carbamoyl phosphate + L-glutamate + 2 ADP + phosphate + 2 H(+) [RHEA:18633]
  L-glutamine + H2O = L-glutamate + NH4(+) [RHEA:15889]

Sub-pathway: L-arginine from L-ornithine and carbamoyl phosphate
Step 3 of 3: argininosuccinate lyase (EC 4.3.2.1). Genes: argH (BD749_0532, A0A2N3V1U6)
  2-(N(omega)-L-arginino)succinate = fumarate + L-arginine [RHEA:24020]

Not placed at a step:
Member: N-succinylornithine carbamoyltransferase (EC 2.1.3.11). Genes: argF' (BD749_0535, A0A2N3V1T7)
  N(2)-succinyl-L-ornithine + carbamoyl phosphate = N(2)-succinyl-L-citrulline + phosphate + H(+) [RHEA:25884]
Other members. Genes: BD749_0538 (A0A2N3V1Y0)
